Pyridoxal 5'-phosphate salvage in Zingiber officinale

Class: Cofactor metabolism. Proteins placed by automatic annotation (unreviewed entries).

Other members. Genes: ZIOFF_076066 (A0A8J5BSW1), ZIOFF_045412 (A0A8J5G0D5), ZIOFF_041362 (A0A8J5G832), ZIOFF_020218 (A0A8J5H8I5)
